A KEGG organism pathway
Organism: Enterobacter dykesii (Prokaryotes > Bacteria > Enterobacteria > Enterobacter)
Projected from a reference pathway through KEGG orthologs, so not all of it need apply to this organism.

Reaction sequence 1:
1) L-Valine <=> 3-Methyl-2-oxobutanoic acid. L-Valine + 2-Oxoglutarate <=> 3-Methyl-2-oxobutanoic acid + L-Glutamate (R01214, EC 2.6.1.42). Catalysed by branched-chain amino acid aminotransferase: ilvE (F0320_20950).
2) 3-Methyl-2-oxobutanoic acid => 2-Dehydropantoate. 5,10-Methylenetetrahydrofolate + 3-Methyl-2-oxobutanoic acid + H2O <=> Tetrahydrofolate + 2-Dehydropantoate (R01226, EC 2.1.2.11). Catalysed by 3-methyl-2-oxobutanoate hydroxymethyltransferase: panB (F0320_03520).
3) 2-Dehydropantoate <=> (R)-Pantoate. (R)-Pantoate + NADP+ <=> 2-Dehydropantoate + NADPH + H+ (R02472, EC 1.1.1.169). Catalysed by 2-dehydropantoate 2-reductase: panE (F0320_04520), F0320_05160.
4) New starting compound: L-Aspartate => beta-Alanine. L-Aspartate <=> beta-Alanine + CO2 (R00489, EC 4.1.1.11). Catalysed by aspartate 1-decarboxylase: panD (F0320_03510).
5) (R)-Pantoate + beta-Alanine => Pantothenate. ATP + (R)-Pantoate + beta-Alanine <=> AMP + Diphosphate + Pantothenate (R02473, EC 6.3.2.1). Catalysed by pantoate--beta-alanine ligase: panC (F0320_03515).

Reaction sequence 2:
1) Pantothenate => D-4'-Phosphopantothenate. ATP + Pantothenate <=> ADP + D-4'-Phosphopantothenate (R03018, EC 2.7.1.33). Catalysed by type I pantothenate kinase: coaA (F0320_00885).
2) D-4'-Phosphopantothenate => (R)-4'-Phosphopantothenoyl-L-cysteine. CTP + D-4'-Phosphopantothenate + L-Cysteine <=> CMP + Diphosphate + (R)-4'-Phosphopantothenoyl-L-cysteine (R04231, EC 6.3.2.5). Catalysed by phosphopantothenoylcysteine decarboxylase / phosphopantothenate---cysteine ligase: coaBC (F0320_00435).
3) (R)-4'-Phosphopantothenoyl-L-cysteine => Pantetheine 4'-phosphate. (R)-4'-Phosphopantothenoyl-L-cysteine <=> Pantetheine 4'-phosphate + CO2 (R03269, EC 4.1.1.36). Catalysed by phosphopantothenoylcysteine decarboxylase / phosphopantothenate---cysteine ligase: coaBC.
4) Pantetheine 4'-phosphate <=> Dephospho-CoA. ATP + Pantetheine 4'-phosphate <=> Diphosphate + Dephospho-CoA (R03035, EC 2.7.7.3). Catalysed by pantetheine-phosphate adenylyltransferase: coaD (F0320_00460).
5) Dephospho-CoA => CoA. ATP + Dephospho-CoA <=> ADP + CoA (R00130, EC 2.7.1.24). Catalysed by dephospho-CoA kinase: coaE (F0320_03355).

Further reactions:
  3-Aminopropanal => beta-Alanine. 3-Aminopropanal + NAD+ + H2O <=> beta-Alanine + NADH + H+ (R00904, EC 1.2.1.3). Catalysed by aldehyde dehydrogenase (NAD+): F0320_02560.
  Pantetheine 4'-phosphate <=> Dephospho-CoA. Dephospho-CoA + H2O <=> Pantetheine 4'-phosphate + AMP (R03036, EC 3.6.1.9). Catalysed by nucleoside triphosphate diphosphatase: mazG (F0320_17295).
  CoA + Apo-[acyl-carrier protein] => Acyl-carrier protein + Adenosine 3',5'-bisphosphate. CoA + Apo-[acyl-carrier protein] <=> Adenosine 3',5'-bisphosphate + Acyl-carrier protein (R01625, EC 2.7.8.7, 2.7.8.-). Catalysed by holo-[acyl-carrier protein] synthase: acpS (F0320_16190); enterobactin synthetase component D / holo-[acyl-carrier protein] synthase: F0320_02090, entD (F0320_05310); 4'-phosphopantetheinyl transferase: acpT (F0320_20280).
  Acyl-carrier protein => Pantetheine 4'-phosphate + Apo-[acyl-carrier protein]. Acyl-carrier protein + H2O <=> Pantetheine 4'-phosphate + Apo-[acyl-carrier protein] (R01623, EC 3.1.4.14). Catalysed by acyl carrier protein phosphodiesterase: acpH (F0320_04415).
  Pyruvate => (S)-2-Acetolactate. (S)-2-Acetolactate + CO2 <=> 2 Pyruvate (R00226, EC 2.2.1.6). Catalysed by acetolactate synthase I/II/III large subunit: ilvB (F0320_00135), ilvI (F0320_03235), alsS (F0320_05250), ilvG (F0320_20960); acetolactate synthase I/III small subunit: ilvN (F0320_00140), ilvN (F0320_03240); acetolactate synthase II small subunit: ilvM (F0320_20955).
  (S)-2-Acetolactate => (R)-2,3-Dihydroxy-3-methylbutanoate. (R)-2,3-Dihydroxy-3-methylbutanoate + NADP+ <=> (S)-2-Acetolactate + NADPH + H+ (R04439, EC 1.1.1.86). Catalysed by ketol-acid reductoisomerase: ilvC (F0320_20930).
  (R)-2,3-Dihydroxy-3-methylbutanoate => 3-Methyl-2-oxobutanoic acid. (R)-2,3-Dihydroxy-3-methylbutanoate <=> 3-Methyl-2-oxobutanoic acid + H2O (R04441, EC 4.2.1.9). Catalysed by dihydroxy-acid dehydratase: ilvD (F0320_20945).
  3-Ureidopropionate => beta-Alanine. 3-Ureidopropionate + H2O <=> beta-Alanine + CO2 + Ammonia (R00905, EC 3.5.1.6). Catalysed by beta-ureidopropionase / N-carbamoyl-L-amino-acid hydrolase: F0320_11250.
  Pantetheine => Pantetheine 4'-phosphate. ATP + Pantetheine <=> ADP + Pantetheine 4'-phosphate (R02971, EC 2.7.1.33). Catalysed by type I pantothenate kinase: coaA.
  N-((R)-Pantothenoyl)-L-cysteine => (R)-4'-Phosphopantothenoyl-L-cysteine. ATP + N-((R)-Pantothenoyl)-L-cysteine <=> ADP + (R)-4'-Phosphopantothenoyl-L-cysteine (R04391, EC 2.7.1.33). Catalysed by type I pantothenate kinase: coaA.

The pathway described above: Pantothenate and CoA biosynthesis - Enterobacter dykesii
KEGG pathway edy00770
Class: Metabolism > Metabolism of cofactors and vitamins

Modules complete in this genome:
  Valine/isoleucine biosynthesis, pyruvate => valine / 2-oxobutanoate => isoleucine (M00019)
  Pantothenate biosynthesis, valine/L-aspartate => pantothenate (M00119)
  Coenzyme A biosynthesis, pantothenate => CoA (M00120)
